Organism: Agrobacterium albertimagni AOL15. Proteins placed by automatic annotation (unreviewed entries).

Member: preQ1 synthase (EC 1.7.1.13). Genes: queF (QWE_08441, K2Q8I4)
  7-aminomethyl-7-carbaguanine + 2 NADP(+) = 7-cyano-7-carbaguanine + 2 NADPH + 3 H(+) [RHEA:13409]
Member: tRNA-guanosine(34) preQ1 transglycosylase (EC 2.4.2.29). Genes: tgt (QWE_18559, K2QA89)
  7-aminomethyl-7-carbaguanine + guanosine(34) in tRNA = 7-aminomethyl-7-carbaguanosine(34) in tRNA + guanine [RHEA:24104]
Member: S-adenosylmethionine:tRNA ribosyltransferase-isomerase (EC 2.4.99.17). Genes: queA (QWE_18564, K2QSD4)
  7-aminomethyl-7-carbaguanosine(34) in tRNA + S-adenosyl-L-methionine = epoxyqueuosine(34) in tRNA + adenine + L-methionine + 2 H(+) [RHEA:32155]

Pathway: tRNA-queuosine biosynthesis (trna modification) in Agrobacterium albertimagni AOL15.
